Thymidylate biosynthesis in Sphaerobacter thermophilus DSM 20745

Genome GCF_000024985.1 (Other_Bacteria); 3 of 7 orthologous groups present.

- Dcd, dCTP deaminase (COG0717; EC 3.5.4.13): STHE_RS11540 (WP_012872762.1, 197 aa), STHE_RS16190 (WP_012873673.1, 171 aa), STHE_RS17265 (WP_012873892.1, 179 aa)
- ThyX, Thymidylate synthase, FAD-dependent (COG1351; EC 2.1.1.148): STHE_RS15165 (WP_012873465.1, 563 aa)
- Tmk, Thymidylate kinase (COG0125; EC 2.7.4.9): STHE_RS04760 (WP_012871432.1, 212 aa)
Not found in this genome: NrdD (COG1328), Dut (COG0756), Dut2 (COG4508), ThyA (COG0207)
